Thiamine diphosphate biosynthesis in Penicillium arizonense

Class: Cofactor biosynthesis. Proteins placed by automatic annotation (unreviewed entries).

Sub-pathway: thiamine diphosphate from thiamine
Step 1 of 1: thiamine diphosphokinase (EC 2.7.6.2). Genes: PENARI_c002G12501 (A0A1F5LWX5)
  thiamine + ATP = thiamine diphosphate + AMP + H(+) [RHEA:11576]

Sub-pathway: thiamine phosphate from 4-amino-2-methyl-5-diphosphomethylpyrimidine and 4-methyl-5-(2-phosphoethyl)-thiazole
Step 1 of 1: thiamine phosphate synthase (EC 2.5.1.3); hydroxyethylthiazole kinase (EC 2.7.1.50). Genes: PENARI_c009G10261 (A0A1F5LIE1)
  2-[(2R,5Z)-2-carboxy-4-methylthiazol-5(2H)-ylidene]ethyl phosphate + 4-amino-2-methyl-5-(diphosphooxymethyl)pyrimidine + 2 H(+) = thiamine phosphate + CO2 + diphosphate [RHEA:47844]
  4-methyl-5-(2-phosphooxyethyl)-thiazole + 4-amino-2-methyl-5-(diphosphooxymethyl)pyrimidine + H(+) = thiamine phosphate + diphosphate [RHEA:22328]
  2-(2-carboxy-4-methylthiazol-5-yl)ethyl phosphate + 4-amino-2-methyl-5-(diphosphooxymethyl)pyrimidine + 2 H(+) = thiamine phosphate + CO2 + diphosphate [RHEA:47848]
  5-(2-hydroxyethyl)-4-methylthiazole + ATP = 4-methyl-5-(2-phosphooxyethyl)-thiazole + ADP + H(+) [RHEA:24212]

Not placed at a step:
Member. Genes: PENARI_c002G11495 (A0A1F5LXC3)
  N(6)-(pyridoxal phosphate)-L-lysyl-[4-amino-5-hydroxymethyl-2-methylpyrimidine phosphate synthase] + L-histidyl-[4-amino-5-hydroxymethyl-2-methylpyrimidine phosphate synthase] + 2 Fe(3+) + 4 H2O = L-lysyl-[4-amino-5-hydroxymethyl-2-methylpyrimidine phosphate synthase] + (2S)-2-amino-5-hydroxy-4-oxopentanoyl-[4-amino-5-hydroxymethyl-2-methylpyrimidine phosphate synthase] + 4-amino-2-methyl-5-(phosphooxymethyl)pyrimidine + 3-oxopropanoate + 2 Fe(2+) + 2 H(+) [RHEA:65756]
